L-proline degradation into L-glutamate in Flavobacterium restrictum

Class: Amino-acid degradation. Proteins placed by automatic annotation (unreviewed entries).

Sub-pathway: L-glutamate from L-proline
Step 2 of 2: L-glutamate gamma-semialdehyde dehydrogenase (EC 1.2.1.88). Genes: pruA (FNW21_08205, A0A553E3T0)
  L-glutamate 5-semialdehyde + NAD(+) + H2O = L-glutamate + NADH + 2 H(+) [RHEA:30235]
